NAD(+) biosynthesis in Halonotius terrestris

Class: Cofactor biosynthesis. Proteins placed by automatic annotation (unreviewed entries).

Sub-pathway: NAD(+) from deamido-NAD(+) (ammonia route)
Step 1 of 1: NAD(+) synthase (EC 6.3.1.5). Genes: EGH24_10280 (A0A8J8TBY1)
  deamido-NAD(+) + NH4(+) + ATP = AMP + diphosphate + NAD(+) + H(+) [RHEA:21188]

Sub-pathway: NAD(+) from nicotinamide D-ribonucleotide
Step 1 of 1: nicotinamide-nucleotide adenylyltransferase (EC 2.7.7.1). Genes: EGH24_05190 (A0A8J8PAE2)
  beta-nicotinamide D-ribonucleotide + ATP + H(+) = diphosphate + NAD(+) [RHEA:21360]

Sub-pathway: quinolinate from iminoaspartate
Step 1 of 1: quinolinate synthase (EC 2.5.1.72). Genes: nadA (EGH24_04710, A0A8J8PDS3)
  iminosuccinate + dihydroxyacetone phosphate = quinolinate + phosphate + 2 H2O + H(+) [RHEA:25888]

Sub-pathway: nicotinate D-ribonucleotide from quinolinate
Step 1 of 1: nicotinate-nucleotide diphosphorylase (carboxylating) (EC 2.4.2.19). Genes: nadC (EGH24_04700, A0A8J8PCM8)
  nicotinate beta-D-ribonucleotide + CO2 + diphosphate = quinolinate + 5-phospho-alpha-D-ribose 1-diphosphate + 2 H(+) [RHEA:12733]

Not placed at a step:
Other members. Genes: EGH24_04705 (A0A8J8PD07)
